menaquinol-7 biosynthesis

Organism: Escherichia coli Nissle 1917
Source: ECOL316435-WGSCyc 22.0 (computationally predicted pathway/genome database)

Identifier: PWY-5839
Synonyms: vitamin K2 biosynthesis; menaquinone-7 biosynthesis
Pathway class: Menaquinol Biosynthesis
Linked pathways: 1,4-dihydroxy-2-naphthoate -> 1,4-dihydroxy-2-naphthoate biosynthesis I
Evidence: computational

Steps:
1. H+ + all-trans-heptaprenyl diphosphate + 1,4-dihydroxy-2-naphthoate => demethylmenaquinol-7 + diphosphate + CO2 (EC 2.5.1.74; RXN-9190)
   no enzyme is linked to this step in the database
2. S-adenosyl-L-methionine + demethylmenaquinol-7 => menaquinol-7 + S-adenosyl-L-homocysteine + H+ (EC 2.1.1.163; RXN-9191)
   enzyme: Ubiquinone/menaquinone biosynthesis methyltransferase UbiE, encoded by GNBM-3644

Genes (2): GNBM-3644, GNBM-4126
